# Flagellar assembly - Blastococcus saxobsidens
KEGG pathway bsd02040
Organism: Blastococcus saxobsidens (Prokaryotes > Bacteria > Actinomycetota > Blastococcus)
Genes are placed on KEGG's reference pathway by orthology. The organism may not use every step.
Class: Cellular Processes > Cell motility

[Genes]
- fliE (BLASA_0845): Flagellar hook-basal body complex protein fliE [K02408]
- fliF (BLASA_0844): Flagellar basal-body M-ring protein/flagellar hook-basal body protein FliF [K02409]
- fliG (BLASA_0843): Flagellar motor switch protein fliG [K02410]
- fliH (BLASA_0842): Flagellar biosynthesis/type III secretory pathway protein [K02411]
- fliI (BLASA_0841): Flagellum-specific ATP synthase [K02412; EC 7.4.2.8]
- BLASA_0838: Flagellar hook-length control protein [K02414]
- fliL (BLASA_0832): Flagellar basal body-associated protein [K02415]
- fliM (BLASA_0831): Flagellar motor switch protein [K02416]
- fliN (BLASA_0830): Flagellar motor switch/type III secretory pathway protein [K02417]
- fliO (BLASA_0828): Flagellar protein flio [K02418]
- fliP (BLASA_0827): Flagellar transport protein FliP [K02419]
- fliQ (BLASA_0826): Flagellar biosynthetic protein fliQ [K02420]
- fliR (BLASA_0825): Flagellar biosynthetic protein FliR [K02421]
- flhA (BLASA_0822): flagellar export pore protein [K02400]
- BLASA_0824: Flagellar biosynthesis pathway, component FlhB [K02401]
- flgB (BLASA_0847): Flagellar basal-body rod protein FlgB [K02387]
- flgC (BLASA_0846): Flagellar basal body rod protein [K02388]
- flgD (BLASA_0837): Flagellar hook capping protein [K02389]
- flgE (BLASA_0836): Flagellar hook protein flgE [K02390]
- flgK (BLASA_0854): Flagellar hook-associated protein FlgK [K02396]
- figL (BLASA_0855): Flagellar hook-associated protein 3 [K02397]
- hag (BLASA_0851): Flagellin [K02406]
- fliD (BLASA_0850): Flagellar capping protein [K02407]
- fliS (BLASA_0849): Flagellar protein FliS [K02422]
- motA (BLASA_0834): Flagellar motor protein A [K02556]
- motB (BLASA_0833): Flagellar motor protein B [K02557]
- rpoD (BLASA_3301): RNA polymerase sigma factor rpoD [K03086]
- BLASA_0852: RNA polymerase, sigma 28 subunit, SigD/FliA/WhiG [K02405]
- whiG (BLASA_3770): RNA polymerase sigma factor whiG [K02405]

[Related pathways]
- Bacterial chemotaxis; Bacterial secretion system
